Organism: Nocardia mexicana. Proteins placed by automatic annotation (unreviewed entries).

Sub-pathway: L-homocysteine from S-adenosyl-L-homocysteine
Step 1 of 1: adenosylhomocysteinase (EC 3.13.2.1). Genes: ahcY (DFR68_103559, A0A370H939)
  S-adenosyl-L-homocysteine + H2O = L-homocysteine + adenosine [RHEA:21708]

Pathway: L-homocysteine biosynthesis (amino-acid biosynthesis) in Nocardia mexicana.
